seleno-amino acid biosynthesis (plants)

Organism: Brassica rapa ssp. Pekinensis
Source: ChinesecabbageCyc enzyme list, placed on PMN pathways by enzyme name (computationally predicted pathway/genome database)

Reactions in order:
1. L-serine + acetyl-CoA => O-acetyl-L-serine + coenzyme A (EC 2.3.1.30; SERINE-O-ACETTRAN-RXN)
   enzyme: serine acetyltransferase, encoded by BRAA03G012810.3.5C, BRAA05G016360.3.5C, BRAA10G015000.3.5C, BRAA06G000190.3.5C, BRAA06G031480.3.5C, BRAA08G000180.3.5C
2. O-acetyl-L-serine + hydrogen selenide => L-selenocysteine + acetate + H+ (EC 2.5.1.47; RXN-12726)
   no enzyme is linked to this step in the database
3. L-selenocysteine + O-phospho-L-homoserine => phosphate + L-selenocystathionine (EC 2.5.1; RXN-12728)
   no enzyme is linked to this step in the database
4. L-selenocystathionine + H2O => seleno-L-homocysteine + pyruvate + ammonium (EC 4.4.1.13; RXN-12729)
   enzyme: cysteine-S-conjugate beta-lyase, encoded by BRAA09G002510.3.5C, BRAA03G011990.3.5C, BRAA09G005200.3.5C, BRAA09G005250.3.5C, BRAA03G016380.3.5C, BRAA09G008650.3.5C, BRAA03G024270.3.5C, BRAA03G032510.3.5C, BRAA09G016000.3.5C, BRAA03G041680.3.5C, BRAA03G043820.3.5C, BRAA03G043830.3.5C, BRAA03G047350.3.5C, BRAA09G025760.3.5C, BRAA09G026990.3.5C, BRAA03G058790.3.5C, BRAA03G058880.3.5C, BRAA03G058990.3.5C, BRAA09G029870.3.5C, BRAA03G059850.3.5C, BRAA03G061120.3.5C, BRAA09G032670.3.5C, BRAA04G000280.3.5C, BRAA09G034650.3.5C, BRAA09G036040.3.5C, BRAA04G005530.3.5C, BRAA04G007450.3.5C, BRAA09G038690.3.5C, BRAA04G009410.3.5C, BRAA04G010650.3.5C, BRAA09G041170.3.5C, BRAA09G041210.3.5C, BRAA04G016580.3.5C, BRAA09G043520.3.5C, BRAA04G018220.3.5C, BRAA09G044420.3.5C, BRAA09G045790.3.5C, BRAA09G046420.3.5C, BRAA09G047540.3.5C, BRAA09G054500.3.5C, BRAA04G033170.3.5C, BRAA05G001430.3.5C, BRAA10G032100.3.5C, BRAA05G004620.3.5C, BRAA05G021400.3.5C, BRAA05G024490.3.5C, BRAA05G029770.3.5C, BRAA05G029780.3.5C, BRAA05G032920.3.5C, BRAA10G008070.3.5C, BRAA05G039770.3.5C, BRAA05G039870.3.5C, BRAA10G013350.3.5C, BRAA10G013360.3.5C, BRAA05G041700.3.5C, BRAA10G016370.3.5C, BRAA06G000910.3.5C, BRAA10G016790.3.5C, BRAA06G004890.3.5C, BRAA06G004900.3.5C, BRAA06G005340.3.5C, BRAA06G005370.3.5C, BRAA06G005870.3.5C, BRAA01G002370.3.5C, BRAA01G003360.3.5C, BRAA01G003880.3.5C, BRAA01G004030.3.5C, BRAA06G012650.3.5C, BRAA01G004540.3.5C, BRAA01G004580.3.5C, BRAA06G019410.3.5C, BRAA01G005470.3.5C, BRAA06G025240.3.5C, BRAA06G029000.3.5C, BRAA06G029430.3.5C, BRAA06G029560.3.5C, BRAA01G008890.3.5C, BRAA06G031280.3.5C, BRAA06G033450.3.5C, BRAA06G035210.3.5C, BRAA01G011730.3.5C, BRAA06G037600.3.5C, BRAA07G003100.3.5C, BRAA07G004450.3.5C, BRAA07G014490.3.5C, BRAA07G018260.3.5C, BRAA01G025250.3.5C, BRAA07G019260.3.5C, BRAA01G026750.3.5C, BRAA01G027870.3.5C, BRAA07G028680.3.5C, BRAA07G036230.3.5C, BRAA01G043000.3.5C, BRAA01G043970.3.5C, BRAA07G040440.3.5C, BRAA01G046040.3.5C, BRAA02G001320.3.5C, BRAA08G001220.3.5C, BRAA02G005690.3.5C, BRAA08G006090.3.5C, BRAA08G006800.3.5C, BRAA02G011940.3.5C, BRAA08G014920.3.5C, BRAA08G014980.3.5C, BRAA08G015300.3.5C, BRAA02G018350.3.5C, BRAA08G016460.3.5C, BRAA08G016990.3.5C, BRAA08G017740.3.5C, BRAA02G019640.3.5C, BRAA02G020390.3.5C, BRAA08G021470.3.5C, BRAA02G023900.3.5C, BRAA08G026870.3.5C, BRAA08G028540.3.5C, BRAA02G042510.3.5C, BRAA02G043420.3.5C, BRAA02G043700.3.5C, BRAA02G046730.3.5C, BRAA03G000250.3.5C
5. seleno-L-homocysteine + 5-methyltetrahydropteroyl tri-L-glutamate => L-selenomethionine + tetrahydropteroyl tri-L-glutamate (EC 2.1.1.14; RXN-12730)
   no enzyme is linked to this step in the database

Genes (126): BRAA03G012810.3.5C, BRAA05G016360.3.5C, BRAA10G015000.3.5C, BRAA06G000190.3.5C, BRAA06G031480.3.5C, BRAA08G000180.3.5C, BRAA09G002510.3.5C, BRAA03G011990.3.5C, BRAA09G005200.3.5C, BRAA09G005250.3.5C, BRAA03G016380.3.5C, BRAA09G008650.3.5C, BRAA03G024270.3.5C, BRAA03G032510.3.5C, BRAA09G016000.3.5C, BRAA03G041680.3.5C, BRAA03G043820.3.5C, BRAA03G043830.3.5C, BRAA03G047350.3.5C, BRAA09G025760.3.5C, BRAA09G026990.3.5C, BRAA03G058790.3.5C, BRAA03G058880.3.5C, BRAA03G058990.3.5C, BRAA09G029870.3.5C, BRAA03G059850.3.5C, BRAA03G061120.3.5C, BRAA09G032670.3.5C, BRAA04G000280.3.5C, BRAA09G034650.3.5C, BRAA09G036040.3.5C, BRAA04G005530.3.5C, BRAA04G007450.3.5C, BRAA09G038690.3.5C, BRAA04G009410.3.5C, BRAA04G010650.3.5C, BRAA09G041170.3.5C, BRAA09G041210.3.5C, BRAA04G016580.3.5C, BRAA09G043520.3.5C, BRAA04G018220.3.5C, BRAA09G044420.3.5C, BRAA09G045790.3.5C, BRAA09G046420.3.5C, BRAA09G047540.3.5C, BRAA09G054500.3.5C, BRAA04G033170.3.5C, BRAA05G001430.3.5C, BRAA10G032100.3.5C, BRAA05G004620.3.5C, BRAA05G021400.3.5C, BRAA05G024490.3.5C, BRAA05G029770.3.5C, BRAA05G029780.3.5C, BRAA05G032920.3.5C, BRAA10G008070.3.5C, BRAA05G039770.3.5C, BRAA05G039870.3.5C, BRAA10G013350.3.5C, BRAA10G013360.3.5C, BRAA05G041700.3.5C, BRAA10G016370.3.5C, BRAA06G000910.3.5C, BRAA10G016790.3.5C, BRAA06G004890.3.5C, BRAA06G004900.3.5C, BRAA06G005340.3.5C, BRAA06G005370.3.5C, BRAA06G005870.3.5C, BRAA01G002370.3.5C, BRAA01G003360.3.5C, BRAA01G003880.3.5C, BRAA01G004030.3.5C, BRAA06G012650.3.5C, BRAA01G004540.3.5C, BRAA01G004580.3.5C, BRAA06G019410.3.5C, BRAA01G005470.3.5C, BRAA06G025240.3.5C, BRAA06G029000.3.5C, BRAA06G029430.3.5C, BRAA06G029560.3.5C, BRAA01G008890.3.5C, BRAA06G031280.3.5C, BRAA06G033450.3.5C, BRAA06G035210.3.5C, BRAA01G011730.3.5C, BRAA06G037600.3.5C, BRAA07G003100.3.5C, BRAA07G004450.3.5C, BRAA07G014490.3.5C, BRAA07G018260.3.5C, BRAA01G025250.3.5C, BRAA07G019260.3.5C, BRAA01G026750.3.5C, BRAA01G027870.3.5C, BRAA07G028680.3.5C, BRAA07G036230.3.5C, BRAA01G043000.3.5C, BRAA01G043970.3.5C, BRAA07G040440.3.5C, BRAA01G046040.3.5C, BRAA02G001320.3.5C, BRAA08G001220.3.5C, BRAA02G005690.3.5C, BRAA08G006090.3.5C, BRAA08G006800.3.5C, BRAA02G011940.3.5C, BRAA08G014920.3.5C, BRAA08G014980.3.5C, BRAA08G015300.3.5C, BRAA02G018350.3.5C, BRAA08G016460.3.5C, BRAA08G016990.3.5C, BRAA08G017740.3.5C, BRAA02G019640.3.5C, BRAA02G020390.3.5C, BRAA08G021470.3.5C, BRAA02G023900.3.5C, BRAA08G026870.3.5C, BRAA08G028540.3.5C, BRAA02G042510.3.5C, BRAA02G043420.3.5C, BRAA02G043700.3.5C, BRAA02G046730.3.5C, BRAA03G000250.3.5C

Identifier: PWY-6936
Synonyms: Se-amino acid biosynthesis; L-selenocysteine and L-selenomethionine biosynthesis
Pathway class: Other Amino Acid Biosynthesis
Evidence in the reference record: computational

Summary (from the reference record of this pathway):
General Background Selenium is an essential micronutrient for animals and humans but has not yet been proven to be an essential micronutrient for land plants [PMID 11683552, 16307305]. There is evidence, however, of Chlamydomonas proteins that contains a selenocysteine residue suggesting that algal species might also require Se0 [PMID 17105189, 12110581]. The health requirement of Se0 for humans and animals can be met by crops and forage plants that contain selenocompounds. Helianthus annuus among the oilseed crops was shown to be a good source for this micronutrient [PMID 15012198]. In addition, there is evidence that certain seleno-compounds, including selenomethionine, have anti-carcinogenic properties [PMID 14748935]. Despite its importance as a micronutrient, higher concentrations of Se0 are toxic to humans, other animals, and plants largely because transporters and enzymes involved in sulfur and sulfo-compound metabolism can often erroneously substitute Se0 for sulfur and can misincorporate seleno-amino acids into proteins [PMID 21913064, 12753978, 16661781]. In general, plants take up both selenate and selenite from soil. A series of reduction steps converts selenate to selenide / hydrogen selenide and this is assimilated into the seleno-amino acids selenocysteine and selenomethionine [PMID 19309459]. In Se accumulator plants, these seleno-amino acids may be modified to create organic seleno-compounds for storage. Seasonal weeds like Silene gallica and Avena sterilis ludoviciana along with perennial weeds like Cirsium arvense employ this strategy and accumulate high amounts of Se0 [PMID 19800657]. Se accumulation can help to protect plants against attacks by prairie dogs, insects, and fungi (see refs in [PMID 21628258]). Other plants, like Arabidopsis thaliana col generate seleno-compounds as well, but rather than storing them, they transform them into less toxic volatile compounds such as dimethyl selenide (DMSe) that can then be released from the plants [PMID 10759525]. This process is also called phytovolatilization [PMID 19656903]. While these strategies directly benefit the plants that employ them, they can also be put to use for the phytoremediation of seleniferous soils that contain dangerously high amounts of Se0. Numerous insights into endogenous seleno-compound metabolism in plants have been gained through efforts to engineer plants that show improved selenium phytoremediation abilities [PMID 15005814, 19800657, 19893365, 17445958, 10759525]. About this pathway Selenocysteine formation likely parallels the cysteine biosynthetic pathway in plants, and may use many of the same enzymes.The first step in cysteine biosynthesis involes a serine acetyltransferase (SAT). While there is definite evidence of enzymes capable of producing O-acetyl-L-serine in Arabidopsis and many other plant species, these enzymes have not yet been explicitly linked to selenium metabolism in planta. In fact, when SAT activity is compared across different Astragalus species that accumulate vastly different levels of selenium, no correlation is detected [PMID 15941393]. Selenocysteine formation is likely to be catalyzed by O-acetyl-L-serine (thiol) lyase (OAS-TL) enzymes and selenocysteine production in the presence of O-acteyl-serine has been measured in a number of plants including including Pisum sativum (pea), clover, and several Astralagus species. This activity could be competitively inhibited by sulfur, and conversely, cysteine biosynthesis could be competetively inhibited by selenium, arguing that these reactions are catalyzed by the same enzymes. Direct evidence for OAS-TL-based production of selenocysteine has only been demonstrated in the bacteria Paracoccus denitrificans to date [PMID 14692], but it is likely that plant OAS-TLs catalyze this reaction, too. L-selenocystathionine production probably depends on the activity of the cystathionine synthase enzymes that play a comparable role in sulfate metabolism. Over-expression of an Arabidopsis CGS1 enzyme in Brassica juncea appears to increase flux through this pathway and leads to higher levels of volatile selenium compound production [PMID 14618405]. Evidence for activity of the next enzyme in the pathway, β-(seleno)cystathionine lyase can be detected in plant extracts from several species including selenium non-accumulators, such as spinach (see L-cystathione β-lyase / β L-selenocystathionase ), pea and Se accumulators, such as Astragalus bisulcatus. As seen for many other enzymes in this pathway, it is active with both the sulfur and selenium analogs. The final step toward selenomethionine biosynthesis could be catalyzed by at least three different types of enzymes if the proteins involved in methionine biosynthesis II also participate in selenomethionine (Se-Met) metabolism. For instance, E.coli has both cobalamin-dependent (2.1.1.13) and cobalamin-independent enzymes (2.1.1.14) that can catalyze the formation of Se-Met [PMID 11078203]. No cobalamin-independent candidates have been found in Arabidopsis. On the other hand, it does have three cobalamin-independent methionine synthases (see 2.1.14) which could also potentially accept selenohomocysteine, but their role in seleno-amino acid biosynthesis has not yet been tested [PMID 15024005]. These seleno-amino acids can be misincorporated during protein synthesis. To prevent this, selenium accumulating or hyperaccumulating plants typically transform them into non-coding seleno-amino acids, such as Se-methylselenocysteine or other related compounds. Non-accumulating plants employ a different strategy and further metabolize these seleno-amino acids into the production of volatile compounds that can be released into the atmosphere [PMID 16307305].
